EMBL GEMs Streptococcus phocae subsp salmonis C 4: Threonine and Lysine Metabolism
Organism: Streptococcus phocae subsp salmonis C 4
4 reactions and 2 genes.
The model file names no subsystems; reactions are grouped by the subsystem or pathway that their identifiers have in BiGG, VMH, KEGG or MetaCyc, so a group may be only a fragment of its pathway.

1. L-allo-threonine dehydrogenase (ATHRDHr), EC 1.1.1.381
   L-Allo-threonine + NADP+ <=> L-2-Amino-3-oxobutanoate + H+ + NADPH  (cytosol)
   Genes: WP_037595484.1

2. Succinyl-diaminopimelate desuccinylase (SDPDS), EC 3.5.1.18
   H2O + N-Succinyl-LL-2,6-diaminoheptanedioate => LL-2,6-Diaminoheptanedioate + Succinate  (cytosol)
   Genes: WP_037594851.1

3. Succinyldiaminopimelate transaminase (SDPTA), EC 2.6.1.17
   2-Oxoglutarate + N-Succinyl-LL-2,6-diaminoheptanedioate <=> L-Glutamate + N-Succinyl-2-L-amino-6-oxoheptanedioate  (cytosol)

4. Tetrahydrodipicolinate succinylase (THDPS), EC 2.3.1.117
   H2O + Succinyl-CoA + 2,3,4,5-Tetrahydrodipicolinate => CoA + N-Succinyl-2-L-amino-6-oxoheptanedioate  (cytosol)